Ammonia assimilation cycle

Organism: Oryza meridionalis
Source: Plant Reactome R-OME-1119443; GO: ammonia assimilation cycle (GO:0019676)

Inferred computationally, by protein orthology, from the curated rice pathway; names of forms and residue numbers follow that pathway's proteins.

Part of: Inorganic nutrients metabolism

Steps (the source gives no order):

Step 1: Formation of L-Gln from L-Glu in cytosol
Inputs: NH3 + ATP + L-Glu
Outputs: ADP + L-Gln + Pi
Compartment: cytosol
Catalyst: glutamate-ammonia ligase, glutamine synthetase activity (EC 6.3.1.2)
Where:
  L-Glu = L-glutamate(1-)
  L-Gln = L-glutamine zwitterion
  glutamate-ammonia ligase = any of OMERI03G08350, OMERI03G28390, OMERI02G30370
Leads on, in another pathway, to: L-glutamine+2-oxaloglutarate+ 2 reduced ferredoxins->2 L-glutamate+2 oxidized ferredoxins (in Glutamate biosynthesis V); glutamate synthesis (NADH dependent) plastidic (in Glutamate biosynthesis IV)

Step 2: Conversion of L-Gln to L-Glu catalyzed by NADH-GOGAT
Inputs: NADH + H+ + 2OG + L-Gln
Outputs: NAD+ + L-Glu
Compartment: plastid stroma
Catalyst: OMERI01G24350 [chloroplast stroma], glutamate synthase (NADH) activity (EC 1.4.1.14)
Where:
  2OG = 2-oxoglutarate(2-)

Step 3: Conversion of L-Gln to L-Glu catalyzed by Fd-GOGAT
Inputs: 2OG + a reduced ferredoxin + L-Gln
Outputs: an oxidized ferredoxin + L-Glu
Compartment: plastid stroma
Catalyst: OMERI07G21440 [chloroplast stroma], glutamate synthase (ferredoxin) activity (EC 1.4.7.1)

Participating genes (5): OMERI01G24350, OMERI02G30370, OMERI03G08350, OMERI03G28390, OMERI07G21440